A KEGG organism pathway
Organism: Pseudomyxococcus flavus (Prokaryotes > Bacteria > Myxococcota > Pseudomyxococcus)
The steps and any description are KEGG's general ones. This genome's genes are matched to them by orthology.
Only part of this genome's gene assignments is listed here.

Genes
  VZL07_12470: FG-GAP-like repeat-containing protein [K21162]

The pathway described above: Biosynthesis of enediyne antibiotics - Pseudomyxococcus flavus
KEGG pathway pfly01059
Class: Metabolism > Metabolism of terpenoids and polyketides

Enediyne natural products are potent antitumor antibiotics produced by a variety of Actinomycetes. Enediyne has a unique structure consisting of three building blocks: aromatic, sugar and enediyne core. The enediyne core contains two acetylenic groups conjugated to a double bond in a 9- or 10-membered ring, and it is synthesized by an iterative type I polyketide synthase and other tailoring proteins. The 10-membered enediyne such as calicheamicin also contains an allylic trisulfide group, which acts as a trigger for diradical formation. This diagram shows the biosynthesis of C-1027, maduropeptin, neocarzinostatin, kedarcidin and calicheamicin. Some aromatic moieties are synthesized via iterative type I polyketide synthases, and others are derived from chorismate and aromatic amino acids such as tyrosine and azatyrosine. Finally, the aromatic and sugar building blocks are attached to the enediyne core by acyltransferases, condensation enzymes and glucosyltransferases.
